L-histidine biosynthesis in Methanotorris igneus Kol 5

Class: Amino-acid biosynthesis. Proteins placed by automatic annotation (unreviewed entries).

Sub-pathway: L-histidine from 5-phospho-alpha-D-ribose 1-diphosphate
Step 1 of 9: ATP phosphoribosyltransferase (EC 2.4.2.17). Genes: hisG (Metig_1776, F6BCA2)
  1-(5-phospho-beta-D-ribosyl)-ATP + diphosphate = 5-phospho-alpha-D-ribose 1-diphosphate + ATP [RHEA:18473]
Step 2 of 9: phosphoribosyl-ATP diphosphatase (EC 3.6.1.31). Genes: hisE (Metig_1304, F6BEP4)
  1-(5-phospho-beta-D-ribosyl)-ATP + H2O = 1-(5-phospho-beta-D-ribosyl)-5'-AMP + diphosphate + H(+) [RHEA:22828]
Step 3 of 9: phosphoribosyl-AMP cyclohydrolase (EC 3.5.4.19). Genes: hisI (Metig_1451, F6BAH3)
  1-(5-phospho-beta-D-ribosyl)-5'-AMP + H2O = 1-(5-phospho-beta-D-ribosyl)-5-[(5-phospho-beta-D-ribosylamino)methylideneamino]imidazole-4-carboxamide [RHEA:20049]
Step 4 of 9: 1-(5-phosphoribosyl)-5-[(5-phosphoribosylamino)methylideneamino]imidazole-4-carboxamide isomerase (EC 5.3.1.16). Genes: hisA (Metig_0128, F6BEV2)
  1-(5-phospho-beta-D-ribosyl)-5-[(5-phospho-beta-D-ribosylamino)methylideneamino]imidazole-4-carboxamide = 5-[(5-phospho-1-deoxy-D-ribulos-1-ylimino)methylamino]-1-(5-phospho-beta-D-ribosyl)imidazole-4-carboxamide [RHEA:15469]
Step 5 of 9: imidazole glycerol-phosphate synthase (EC 4.3.2.10). Genes: hisF (Metig_1001, F6BDI2)
  5-[(5-phospho-1-deoxy-D-ribulos-1-ylimino)methylamino]-1-(5-phospho-beta-D-ribosyl)imidazole-4-carboxamide + L-glutamine = D-erythro-1-(imidazol-4-yl)glycerol 3-phosphate + 5-amino-1-(5-phospho-beta-D-ribosyl)imidazole-4-carboxamide + L-glutamate + H(+) [RHEA:24793]
Step 5 of 9: imidazole glycerol-phosphate synthase (EC 4.3.2.10); glutaminase (EC 3.5.1.2). Genes: hisH (Metig_0945, F6BDC7)
  5-[(5-phospho-1-deoxy-D-ribulos-1-ylimino)methylamino]-1-(5-phospho-beta-D-ribosyl)imidazole-4-carboxamide + L-glutamine = D-erythro-1-(imidazol-4-yl)glycerol 3-phosphate + 5-amino-1-(5-phospho-beta-D-ribosyl)imidazole-4-carboxamide + L-glutamate + H(+) [RHEA:24793]
  L-glutamine + H2O = L-glutamate + NH4(+) [RHEA:15889]
Step 6 of 9: imidazoleglycerol-phosphate dehydratase (EC 4.2.1.19). Genes: hisB (Metig_0831, F6BD15)
  D-erythro-1-(imidazol-4-yl)glycerol 3-phosphate = 3-(imidazol-4-yl)-2-oxopropyl phosphate + H2O [RHEA:11040]
Step 7 of 9: histidinol-phosphate transaminase (EC 2.6.1.9). Genes: hisC (Metig_1434, F6BAF6)
  L-histidinol phosphate + 2-oxoglutarate = 3-(imidazol-4-yl)-2-oxopropyl phosphate + L-glutamate [RHEA:23744]
Step 9 of 9: histidinol dehydrogenase (EC 1.1.1.23). Genes: hisD (Metig_0569, F6BC42)
  L-histidinol + 2 NAD(+) + H2O = L-histidine + 2 NADH + 3 H(+) [RHEA:20641]
